A KEGG organism pathway
Organism: Bacteroides sp. CACC 737 (Prokaryotes > Bacteria > Bacteroidota > Bacteroides)
The steps and any description are KEGG's general ones. This genome's genes are matched to them by orthology.
Only part of this genome's gene assignments is listed here.

Reactions:
D-Mannose 6-phosphate <=> D-Mannose 1-phosphate (R01818, EC 5.4.2.8). Catalysed by phosphomannomutase: glmM (H1A11_12205).
GDP-mannose => GDP-4-dehydro-6-deoxy-D-mannose. GDP-mannose <=> GDP-4-dehydro-6-deoxy-D-mannose + H2O (R00888, EC 4.2.1.47). Catalysed by GDPmannose 4,6-dehydratase: gmd (H1A11_04185).
D-Fructose => D-Fructose 6-phosphate. ATP + D-Fructose <=> ADP + D-Fructose 6-phosphate (R00760, EC 2.7.1.4). Catalysed by fructokinase: H1A11_16255.
D-Fructose 6-phosphate => D-Fructose 1,6-bisphosphate. ATP + D-Fructose 6-phosphate <=> ADP + D-Fructose 1,6-bisphosphate (R00756, EC 2.7.1.11). Catalysed by 6-phosphofructokinase 1: pfkA (H1A11_10880), pfkA (H1A11_11715).
D-Fructose 1,6-bisphosphate => D-Fructose 6-phosphate. D-Fructose 1,6-bisphosphate + H2O <=> D-Fructose 6-phosphate + Orthophosphate (R00762, EC 3.1.3.11). Catalysed by fructose-1,6-bisphosphatase III: H1A11_04160.
D-Fructose 1,6-bisphosphate <=> D-Glyceraldehyde 3-phosphate. D-Fructose 1,6-bisphosphate <=> Glycerone phosphate + D-Glyceraldehyde 3-phosphate (R01068, EC 4.1.2.13). Catalysed by fructose-bisphosphate aldolase, class II: H1A11_03205.
D-Fructose 1-phosphate <=> Glycerone phosphate + D-Glyceraldehyde (R02568, EC 4.1.2.13). Catalysed by fructose-bisphosphate aldolase, class II: H1A11_03205.
1,4-beta-D-Mannan => D-Mannose. 1,4-beta-D-Mannan + (n-1) H2O <=> n D-Mannose (R01332, EC 3.2.1.78). Catalysed by mannan endo-1,4-beta-mannosidase: H1A11_13355.
alpha-D-Glucose <=> D-Fructose (R00878, EC 5.3.1.5). Catalysed by xylose isomerase: xylA (H1A11_06620).
D-Allose 6-phosphate <=> D-Allulose 6-phosphate (R09030, EC 5.3.1.6). Catalysed by ribose 5-phosphate isomerase B: rpiB (H1A11_03775).

The pathway described above: Fructose and mannose metabolism - Bacteroides sp. CACC 737
KEGG pathway bace00051
Class: Metabolism > Carbohydrate metabolism

Modules complete in this genome:
GDP-Man biosynthesis, Fru-6P => GDP-Man (M01000)
